# Cytoskeleton organisation > microfilament network > actin-membrane compartment interaction > NET-type actin-membrane nexus protein families > actin-binding protein (NET2)

Organism: Sorghum bicolor
Source: MapMan bin assignment (PLAZA 5.0)

Genes assigned to this bin (5):
- LOC8074145 (protein NETWORKED 2B)
- LOC8074463 (protein NETWORKED 2B)
- LOC8085437 (protein NETWORKED 2A)
- LOC8071235 (protein NETWORKED 2A)
- LOC8061790 (protein NETWORKED 2A)

Identifier: 20.2.5.1.2
Parent bin: Cytoskeleton organisation > microfilament network > actin-membrane compartment interaction > NET-type actin-membrane nexus protein families
